Organism: Pararobbsia silviterrae. Proteins placed by automatic annotation (unreviewed entries).

Sub-pathway: acetyl-CoA from acetate
Step 1 of 2: acetate kinase (EC 2.7.2.1). Genes: ackA (D7S86_20075, A0A494XFN4)
  acetate + ATP = acetyl phosphate + ADP [RHEA:11352]

Pathway: acetyl-CoA biosynthesis (metabolic intermediate biosynthesis) in Pararobbsia silviterrae.
